Organism: Aegilops tauschii

Inferred computationally, by protein orthology, from the curated rice pathway; names of forms and residue numbers follow that pathway's proteins.

Steps (the source gives no order; links and order are inferred where one step's product is used by another):

1. Arsenate import by PT8
Inputs: arsenate [extracellular region]
Outputs: arsenate [cytosol]
Catalyst: AET5Gv21143500 [plasma membrane], arsenate ion transmembrane transporter activity
Where:
  arsenate = arsenic acid
Next: step 2

2. Conversion of As(V) to As(III)
Inputs: arsenate + GSH
Outputs: GSSG + arsenite(3-)
Takes place in: cytosol
Catalyst: LOC109753385, arsenate reductase (glutaredoxin) activity (EC 1.20.4.1)
Where:
  GSH = glutathionate(1-)
  GSSG = glutathione disulfide(2-)
Next: step 3

3. Arsenite export Lsi2
Inputs: arsenite(3-) [cytosol]
Outputs: arsenite(3-) [extracellular region]
Catalyst: LOC109763301 [plasma membrane], arsenite transmembrane transporter activity
Next: step 4, step 5

4. Arsenite import by aquaporins
Inputs: arsenite(3-) [extracellular region]
Outputs: arsenite(3-) [cytosol]
Catalyst: Aquaporins [plasma membrane], arsenite transmembrane transporter activity
Where:
  Aquaporins = any of LOC109736314, LOC109754140, LOC109771659, Homologues of NIP3;2, AET5Gv20253500, LOC109757065
  Homologues of NIP3;2 = any of LOC109779398, AET3Gv20762800
Next: step 3

5. Arsenite import by NRAMP1
Inputs: arsenite(3-) [extracellular region]
Outputs: arsenite(3-) [cytosol]
Catalyst: AET7Gv20813500 [plasma membrane], arsenite transmembrane transporter activity
Next: step 3

6. DMAA import
Inputs: DMAA [extracellular region]
Outputs: DMAA [cytosol]
Catalyst: LOC109757440 [plasma membrane], obsolete inorganic molecular entity transmembrane transporter activity
Where:
  DMAA = dimethylarsinic acid

7. MMAA import
Inputs: MMAA [extracellular region]
Outputs: MMAA [cytosol]
Where:
  MMAA = methylarsonic acid

8. Sequesteration of As(III)
Inputs: As(III)-PC [cytosol]
Outputs: As(III)-PC [plant-type vacuole]
Catalyst: AET2Gv21024500 [plant-type vacuole membrane], ATPase-coupled arsenite transmembrane transporter activity (EC 7.3.2.7)
Where:
  As(III)-PC = complex of GSH, arsenite(3-)

Members (13): AET2Gv21024500, AET3Gv20762800, AET5Gv20253500, AET5Gv21143500, AET7Gv20813500, LOC109736314, LOC109753385, LOC109754140, LOC109757065, LOC109757440, LOC109763301, LOC109771659, LOC109779398

These steps make up the pathway: Arsenic uptake and detoxification
Plant Reactome R-ATA-9618218; GO: arsenate ion transmembrane transport (GO:1901684)

Part of: Response to heavy metals